Cytoskeleton organisation
Vaccinium macrocarpon, MapMan bin assignment (PLAZA 5.0)

Identifier: 20
Child terms with annotated genes: Cytoskeleton organisation > microtubular network (108); Cytoskeleton organisation > microfilament network (94); Cytoskeleton organisation > actin and tubulin folding (18); Cytoskeleton organisation > nuclear dynamics (15); Cytoskeleton organisation > plastid movement (8); Cytoskeleton organisation > cytoskeleton-plasma membrane-cell wall interface (7); Cytoskeleton organisation > endoplasmic reticulum-cytoskeleton-plasma membrane interface (8)

Cytoskeleton organisation > microtubular network (108):
- vmacro07426
- vmacro14307
- vmacro13958
- vmacro11401
- vmacro22660
- vmacro18310
- vmacro18541
- vmacro20061
- vmacro18313
- vmacro15840
- vmacro05468
- vmacro02786
- vmacro03137
- vmacro01965
- vmacro12029
- vmacro15595
- vmacro20089
- vmacro04063
- vmacro12662
- vmacro18483
- vmacro11772
- vmacro16460
- vmacro21701
- vmacro15062
- vmacro06658
- vmacro16252
- vmacro16957
- vmacro17426
- vmacro00678
- vmacro10432
- vmacro08415
- vmacro09618
- vmacro04638
- vmacro04235
- vmacro08512
- vmacro07995
- vmacro20156
- vmacro08529
- vmacro13389
- vmacro11723
- vmacro18674
- vmacro18899
- vmacro21304
- vmacro07492
- vmacro17975
- vmacro07421
- vmacro13592
- vmacro05178
- vmacro13149
- vmacro08998
- vmacro05923
- vmacro18126
- vmacro19645
- vmacro12533
- vmacro00615
- vmacro17079
- vmacro01943
- vmacro20418
- vmacro20930
- vmacro11172
- vmacro14032
- vmacro12770
- vmacro04278
- vmacro18197
- vmacro09357
- vmacro20090
- vmacro18141
- vmacro17717
- vmacro01537
- vmacro16149
- vmacro17424
- vmacro05910
- vmacro16783
- vmacro10208
- vmacro04062
- vmacro11566
- vmacro21491
- vmacro09131
- vmacro17557
- vmacro05256
- vmacro21339
- vmacro11193
- vmacro02446
- vmacro07818
- vmacro22518
- vmacro17435
- vmacro03582
- vmacro07090
- vmacro21909
- vmacro22431
- vmacro05706
- vmacro04596
- vmacro20673
- vmacro04739
- vmacro07891
- vmacro08277
- vmacro20116
- vmacro15457
- vmacro09734
- vmacro04615
- vmacro19468
- vmacro08161
- vmacro07027
- vmacro09071
- vmacro13817
- vmacro05228
- vmacro13004
- vmacro03937

Cytoskeleton organisation > microfilament network (94):
vmacro00051, vmacro00074, vmacro00181, vmacro00205, vmacro00459, vmacro00711, vmacro02112, vmacro02270, vmacro02570, vmacro02637, vmacro02817, vmacro02842, vmacro02870, vmacro02969, vmacro03101, vmacro03526, vmacro03577, vmacro04076, vmacro04077, vmacro04650, vmacro04813, vmacro04961, vmacro06116, vmacro06257, vmacro06307,
vmacro06391, vmacro06673, vmacro06905, vmacro07169, vmacro07693, vmacro07739, vmacro07769, vmacro07847, vmacro08187, vmacro08360, vmacro08666, vmacro09320, vmacro09382, vmacro09561, vmacro09680, vmacro09836, vmacro10238, vmacro10347, vmacro10670, vmacro10841, vmacro10842, vmacro11205, vmacro11246, vmacro11314, vmacro11576,
vmacro11773, vmacro12428, vmacro12609, vmacro12832, vmacro12833, vmacro13216, vmacro13485, vmacro13805, vmacro13882, vmacro14520, vmacro14523, vmacro14654, vmacro14680, vmacro14783, vmacro14904, vmacro14922, vmacro15440, vmacro15471, vmacro15995, vmacro16158, vmacro16522, vmacro17008, vmacro17121, vmacro17363, vmacro17495,
vmacro17576, vmacro18030, vmacro18037, vmacro18361, vmacro18557, vmacro18845, vmacro19337, vmacro19351, vmacro19869, vmacro20147, vmacro20336, vmacro20396, vmacro20715, vmacro20880, vmacro21201, vmacro22475, vmacro22658, vmacro22981, vmacro23323

Cytoskeleton organisation > actin and tubulin folding (18):
- vmacro04021
- vmacro05568
- vmacro08485
- vmacro11035
- vmacro12185
- vmacro12568
- vmacro12962
- vmacro13419
- vmacro13519
- vmacro13808
- vmacro15176
- vmacro15987
- vmacro16157
- vmacro16429
- vmacro17311
- vmacro19992
- vmacro20755
- vmacro21041

Cytoskeleton organisation > nuclear dynamics (15):
vmacro09798, vmacro12571, vmacro23127, vmacro01603, vmacro00200, vmacro18116, vmacro19768, vmacro11344, vmacro05373, vmacro11641, vmacro00945, vmacro10459, vmacro13791, vmacro01359, vmacro18103

Cytoskeleton organisation > plastid movement (8):
vmacro17170 vmacro13004 vmacro21623 vmacro22954 vmacro11543 vmacro04450 vmacro04423 vmacro10522

Cytoskeleton organisation > cytoskeleton-plasma membrane-cell wall interface (7):
- vmacro02141
- vmacro02187
- vmacro02142
- vmacro23075
- vmacro02140
- vmacro02139
- vmacro00693

Cytoskeleton organisation > endoplasmic reticulum-cytoskeleton-plasma membrane interface (8):
vmacro05064 vmacro09909 vmacro13443 vmacro14130 vmacro15266 vmacro21027 vmacro21030 vmacro22437
